A KEGG organism pathway
Organism: Suttonella sp. R2A3 (Prokaryotes > Bacteria > other Gammaproteobacteria > Suttonella)
The steps and any description are KEGG's general ones. This genome's genes are matched to them by orthology.

## Reactions
Acetyl-CoA <=> Acetoacetyl-CoA. 2 Acetyl-CoA <=> CoA + Acetoacetyl-CoA (R00238, EC 2.3.1.9). Catalysed by acetyl-CoA C-acetyltransferase: L0B52_00115, L0B52_04950.
Acetoacetyl-CoA + Acetyl-CoA => (S)-3-Hydroxy-3-methylglutaryl-CoA. (S)-3-Hydroxy-3-methylglutaryl-CoA + CoA <=> Acetyl-CoA + H2O + Acetoacetyl-CoA (R01978, EC 2.3.3.10). Catalysed by hydroxymethylglutaryl-CoA synthase: L0B52_04545.
Succinate semialdehyde => Succinate. Succinate semialdehyde + NAD+ + H2O <=> Succinate + NADH + H+ (R00713, EC 1.2.1.16). Catalysed by succinate-semialdehyde dehydrogenase / glutarate-semialdehyde dehydrogenase: L0B52_05360, L0B52_07895.
Succinate semialdehyde => Succinate. Succinate semialdehyde + NADP+ + H2O <=> Succinate + NADPH + H+ (R00714, EC 1.2.1.16, 1.2.1.79). Catalysed by succinate-semialdehyde dehydrogenase / glutarate-semialdehyde dehydrogenase: L0B52_05360, L0B52_07895.
Acetoacetate => Acetoacetyl-CoA. ATP + Acetoacetate + CoA <=> AMP + Diphosphate + Acetoacetyl-CoA (R01357, EC 6.2.1.16). Catalysed by acetoacetyl-CoA synthetase: L0B52_07740.
Succinate <=> Fumarate. Quinone + Succinate <=> Hydroquinone + Fumarate (R02164, EC 1.3.5.1). Catalysed by succinate dehydrogenase flavoprotein subunit: sdhA (L0B52_08030); succinate dehydrogenase iron-sulfur subunit: L0B52_08035; succinate dehydrogenase cytochrome b subunit: sdhC (L0B52_08020); succinate dehydrogenase membrane anchor subunit: sdhD (L0B52_08025); succinate dehydrogenase flavoprotein subunit: frdA (L0B52_03425); succinate dehydrogenase iron-sulfur subunit: L0B52_03430; succinate dehydrogenase subunit C: L0B52_03435; succinate dehydrogenase subunit D: L0B52_03440.
Pyruvate => (S)-2-Acetolactate. (S)-2-Acetolactate + CO2 <=> 2 Pyruvate (R00226, EC 2.2.1.6). Catalysed by acetolactate synthase I/II/III large subunit: ilvB (L0B52_08810); acetolactate synthase I/III small subunit: ilvN (L0B52_08815).
Crotonoyl-CoA <=> (S)-3-Hydroxybutanoyl-CoA. (S)-3-Hydroxybutanoyl-CoA <=> Crotonoyl-CoA + H2O (R03026, EC 4.2.1.17). Catalysed by 3-hydroxyacyl-CoA dehydrogenase / enoyl-CoA hydratase / 3-hydroxybutyryl-CoA epimerase: L0B52_09185.
(S)-3-Hydroxybutanoyl-CoA <=> Acetoacetyl-CoA. (S)-3-Hydroxybutanoyl-CoA + NAD+ <=> Acetoacetyl-CoA + NADH + H+ (R01975, EC 1.1.1.35). Catalysed by 3-hydroxyacyl-CoA dehydrogenase / enoyl-CoA hydratase / 3-hydroxybutyryl-CoA epimerase: L0B52_09185; 3-hydroxyacyl-CoA dehydrogenase: L0B52_08355, L0B52_09190.
(S)-3-Hydroxybutanoyl-CoA <=> (R)-3-Hydroxybutanoyl-CoA (R03276, EC 5.1.2.3). Catalysed by 3-hydroxyacyl-CoA dehydrogenase / enoyl-CoA hydratase / 3-hydroxybutyryl-CoA epimerase: L0B52_09185.

The pathway described above: Butanoate metabolism - Suttonella sp. R2A3
KEGG pathway sutr00650
Class: Metabolism > Carbohydrate metabolism
